One subsystem of EMBL GEMs Gilvimarinus agarilyticus JEA5, a genome-scale metabolic model of Gilvimarinus agarilyticus JEA5: 11 reactions and 16 genes.
The model file names no subsystems; reactions are grouped by the subsystem or pathway that their identifiers have in BiGG, VMH, KEGG or MetaCyc, so a group may be only a fragment of its pathway.

1. Oxoglutarate dehydrogenase (dihydrolipoamide S-succinyltransferase), EC 2.3.1.61
   CoA + S Succinyldihydrolipoamide → Succinyl-CoA + Dihydrolipoamide  (cytosol)
   Genes: WP_041523053.1

2. Succinyl-CoA synthetase (ADP-forming), EC 6.2.1.5
   ATP + CoA + Succinate ⇌ ADP + Phosphate + Succinyl-CoA  (cytosol)
   Genes: WP_041523055.1 and WP_041523056.1

3. Fumarase, EC 4.2.1.2
   Fumarate + H2O ⇌ L-Malate  (cytosol)
   Genes: WP_041524599.1 or WP_052481054.1

4. Malate dehydrogenase, EC 1.1.1.37
   L-Malate + NAD+ ⇌ H+ + NADH + Oxaloacetate  (cytosol)
   Genes: WP_041522891.1

5. Citrate synthase, EC 2.3.3.3
   Acetyl-CoA + H2O + Oxaloacetate → Citrate + CoA + H+  (cytosol)
   Genes: WP_041523047.1

6. Aconitase, EC 4.2.1.3
   Citrate ⇌ Isocitrate  (cytosol)
   Genes: WP_041522004.1 or WP_041523293.1

7. Aconitase (half-reaction B, Isocitrate hydro-lyase), EC 4.2.1.3
   Cis-Aconitate + H2O ⇌ Isocitrate  (cytosol)
   Genes: WP_041522004.1 or WP_041523293.1

8. Isocitrate dehydrogenase (NADP), EC 1.1.1.42
   Isocitrate + NADP+ ⇌ 2-Oxoglutarate + CO2 + NADPH  (cytosol)
   Genes: WP_041522396.1

9. 2-Oxogluterate dehydrogenase, EC 2.3.1.61
   2-Oxoglutarate + CoA + NAD+ → CO2 + NADH + Succinyl-CoA  (cytosol)
   Genes: WP_041523052.1 and WP_041523053.1 and WP_041523054.1

10. Aconitase (half-reaction A, Citrate hydro-lyase), EC 4.2.1.3
   Citrate ⇌ Cis-Aconitate + H2O  (cytosol)
   Genes: WP_041522004.1 or WP_041523293.1

11. Succinate dehydrogenase, EC 1.3.5.1
   FADH2 + Fumarate → FAD + Succinate  (cytosol)
   Genes: WP_041523048.1 and WP_041523049.1 and WP_041523050.1 and WP_041523051.1

Genes: WP_041522004.1, WP_041523293.1, WP_041523053.1, WP_041523052.1, WP_041523054.1, WP_041523047.1, WP_041524599.1, WP_052481054.1, WP_041522396.1, WP_041522891.1, WP_041523048.1, WP_041523049.1, WP_041523050.1, WP_041523051.1, WP_041523055.1, WP_041523056.1

Subsystem: Citric Acid Cycle